# Pentose phosphate pathway - Abyssogena phaseoliformis symbiont
KEGG pathway aphf00030
Organism: Abyssogena phaseoliformis symbiont (Prokaryotes > Bacteria > other Gammaproteobacteria > unclassified Gammaproteobacteria)
The steps and any description are KEGG's general ones. This genome's genes are matched to them by orthology.
Class: Metabolism > Carbohydrate metabolism

The pentose phosphate pathway is a process of glucose turnover that produces NADPH as reducing equivalents and pentoses as essential parts of nucleotides. There are two different phases in the pathway. One is irreversible oxidative phase in which glucose-6P is converted to ribulose-5P by oxidative decarboxylation, and NADPH is generated. The other is reversible non-oxidative phase in which phosphorylated sugars are interconverted to generate xylulose-5P, ribulose-5P, and ribose-5P. Phosphoribosyl pyrophosphate (PRPP) formed from ribose-5P is an activated compound used in the biosynthesis of histidine and purine/pyrimidine nucleotides. This pathway map also shows the Entner-Doudoroff pathway where 6-P-gluconate is dehydrated and then cleaved into pyruvate and glyceraldehyde-3P.

Pentose phosphate pathway (Pentose phosphate cycle) (module M00004, partly present):
(1) beta-D-Glucose 6-phosphate => D-Glucono-1,5-lactone 6-phosphate. Reaction R02736 or R10907. No gene is listed for this step.
(2) D-Glucono-1,5-lactone 6-phosphate => 6-Phospho-D-gluconate. Reaction R02035. No gene is listed for this step.
(3) 6-Phospho-D-gluconate => D-Ribulose 5-phosphate. Reaction R01528 or R10221. No gene is listed for this step.
(4) D-Ribulose 5-phosphate <=> D-Xylulose 5-phosphate (R01529, EC 5.1.3.1). Catalysed by ribulose-phosphate 3-epimerase: rpe (CVPH_1555).
(5) From the product of step 3: D-Ribulose 5-phosphate <=> D-Ribose 5-phosphate. D-Ribose 5-phosphate <=> D-Ribulose 5-phosphate (R01056, EC 5.3.1.6). Catalysed by ribose 5-phosphate isomerase A: rpiA (CVPH_0135).
(6) D-Ribose 5-phosphate + D-Xylulose 5-phosphate <=> Sedoheptulose 7-phosphate + D-Glyceraldehyde 3-phosphate. Sedoheptulose 7-phosphate + D-Glyceraldehyde 3-phosphate <=> D-Ribose 5-phosphate + D-Xylulose 5-phosphate (R01641, EC 2.2.1.1). Catalysed by transketolase: tktA (CVPH_1407).
(7) Sedoheptulose 7-phosphate + D-Glyceraldehyde 3-phosphate <=> D-Erythrose 4-phosphate + D-Fructose 6-phosphate. Reaction R08575. No gene is listed for this step.
(8) D-Erythrose 4-phosphate + D-Xylulose 5-phosphate <=> D-Fructose 6-phosphate + D-Glyceraldehyde 3-phosphate. D-Fructose 6-phosphate + D-Glyceraldehyde 3-phosphate <=> D-Erythrose 4-phosphate + D-Xylulose 5-phosphate (R01067, EC 2.2.1.1). Catalysed by transketolase: tktA.
(9) D-Fructose 6-phosphate <=> alpha-D-Glucose 6-phosphate. alpha-D-Glucose 6-phosphate <=> D-Fructose 6-phosphate (R13199, EC 5.3.1.9). Catalysed by glucose-6-phosphate isomerase: pgi (CVPH_1092).
(10) alpha-D-Glucose 6-phosphate <=> beta-D-Glucose 6-phosphate (R02739, EC 5.3.1.9). Catalysed by glucose-6-phosphate isomerase: pgi.

Formaldehyde assimilation, ribulose monophosphate pathway (module M00345, partly present):
(1) D-Ribulose 5-phosphate + Formaldehyde <=> D-arabino-Hex-3-ulose 6-phosphate. Reaction R05338. No gene is listed for this step.
(2) D-arabino-Hex-3-ulose 6-phosphate <=> D-Fructose 6-phosphate. Reaction R05339. No gene is listed for this step.
(3) D-Fructose 6-phosphate => D-Fructose 1,6-bisphosphate. ATP + D-Fructose 6-phosphate <=> ADP + D-Fructose 1,6-bisphosphate (R00756, EC 2.7.1.11). Catalysed by ATP-dependent phosphofructokinase / diphosphate-dependent phosphofructokinase: pfkA (CVPH_1372).
(4) D-Fructose 1,6-bisphosphate <=> D-Glyceraldehyde 3-phosphate. D-Fructose 1,6-bisphosphate <=> Glycerone phosphate + D-Glyceraldehyde 3-phosphate (R01068, EC 4.1.2.13). Catalysed by fructose-bisphosphate aldolase, class II: fbaA (CVPH_1402).

Further reactions:
- D-Ribose 5-phosphate <=> 5-Phospho-alpha-D-ribose 1-diphosphate. ATP + D-Ribose 5-phosphate <=> AMP + 5-Phospho-alpha-D-ribose 1-diphosphate (R01049, EC 2.7.6.1). Catalysed by ribose-phosphate pyrophosphokinase: prsA (CVPH_1326).
- D-Fructose 6-phosphate <=> D-Fructose 1,6-bisphosphate. Diphosphate + D-Fructose 6-phosphate <=> Orthophosphate + D-Fructose 1,6-bisphosphate (R00764, EC 2.7.1.90). Catalysed by ATP-dependent phosphofructokinase / diphosphate-dependent phosphofructokinase: pfkA.
- alpha-D-Glucose 6-phosphate <=> beta-D-Fructose 6-phosphate (R02740, EC 5.3.1.9). Catalysed by glucose-6-phosphate isomerase: pgi.
- alpha-D-Ribose 1-phosphate <=> D-Ribose 5-phosphate (R01057, EC 5.4.2.2). Catalysed by phosphomannomutase / phosphoglucomutase: algC (CVPH_0433).

Modules complete in this genome:
- PRPP biosynthesis, ribose-5P => PRPP (M00005)
